One subsystem of EMBL GEMs Lonsdalea quercina subsp quercina ATCC 29281, a genome-scale metabolic model of Lonsdalea quercina subsp quercina ATCC 29281: 94 reactions and 129 genes.
The model file names no subsystems; reactions are grouped by the subsystem or pathway that their identifiers have in BiGG, VMH, KEGG or MetaCyc, so a group may be only a fragment of its pathway.

reaction | equation | compartment | EC | gene rule | PMID
2 Phosphoglycolate transport inout via proton symport | H+ [extracellular space] + 2-Phosphoglycolate [extracellular space] <=> 2-Phosphoglycolate [cytosol] + H+ [cytosol] | several | - | - | -
N-Acetyl-D-glucosamine transport via PEP:Pyr PTS | Phosphoenolpyruvate [cytosol] + N-Acetyl-D-glucosamine [extracellular space] => N-Acetyl-D-glucosamine 6-phosphate [cytosol] + Pyruvate [cytosol] | several | - | crr and ptsI and ptsH and ptsG | -
Adenosine transport in via proton symport | Adenosine [extracellular space] + H+ [extracellular space] => Adenosine [cytosol] + H+ [cytosol] | several | - | WP_026741995.1 or WP_026744055.1 or BLU64_RS06820 | -
L-alanine transport via ABC system | ATP [cytosol] + H2O [cytosol] + L-Alanine [extracellular space] => ADP [cytosol] + L-Alanine [cytosol] + H+ [cytosol] + Phosphate [cytosol] | several | - | WP_026741679.1 and WP_026741680.1 and BLU64_RS07755 and BLU64_RS07750 and WP_036152366.1 | -
L-arabinose transport via proton symport | L-Arabinose [extracellular space] + H+ [extracellular space] <=> L-Arabinose [cytosol] + H+ [cytosol] | several | - | WP_026742225.1 or BLU64_RS00715 | -
L-aspartate transport via ABC system | ATP [cytosol] + H2O [cytosol] + L-Aspartate [extracellular space] => ADP [cytosol] + L-Aspartate [cytosol] + H+ [cytosol] + Phosphate [cytosol] | several | 3.6.3.21 | gltK and BLU64_RS01365 and BLU64_RS01370 and BLU64_RS01380 | -
L aspartate reversible transport via proton symport | L-Aspartate [extracellular space] + H+ [extracellular space] <=> L-Aspartate [cytosol] + H+ [cytosol] | several | - | gltP | -
Butanesulfonate transport via ABC system | ATP [cytosol] + H2O [cytosol] + Butanesulfonate [extracellular space] => ADP [cytosol] + H+ [cytosol] + Phosphate [cytosol] + Butanesulfonate [cytosol] | several | - | - | -
Cadminum transport out via antiport | Cadmium [cytosol] + H+ [extracellular space] + Potassium [extracellular space] => H+ [cytosol] + Potassium [cytosol] + Cadmium [extracellular space] | several | - | - | -
Citrate transport via acetate antiport | Acetate [cytosol] + Citrate [extracellular space] => Citrate [cytosol] + Acetate [extracellular space] | several | - | BLU64_RS08405 | -
L-carnitine transport via ABC system | ATP [cytosol] + H2O [cytosol] + L-Carnitine [extracellular space] => ADP [cytosol] + L-Carnitine [cytosol] + H+ [cytosol] + Phosphate [cytosol] | several | - | - | -
Cytosine transport in via proton symport | Cytosine [extracellular space] + H+ [extracellular space] => Cytosine [cytosol] + H+ [cytosol] | several | - | BLU64_RS10780 or WP_026744055.1 | -
Copper export via ATPase | ATP [cytosol] + Cu2+ [cytosol] + H2O [cytosol] => ADP [cytosol] + H+ [cytosol] + Phosphate [cytosol] + Cu2+ [extracellular space] | several | 3.6.3.4 | WP_051625535.1 | -
Cytidine transport in via proton symport | Cytidine [extracellular space] + H+ [extracellular space] => Cytidine [cytosol] + H+ [cytosol] | several | - | WP_026741995.1 or BLU64_RS06820 | -
Diacetyl transport out via proton antiport | H+ [extracellular space] + Diacetyl [cytosol] => H+ [cytosol] + Diacetyl [extracellular space] | several | - | - | -
D-alanine transport via proton symport | D-Alanine [extracellular space] + H+ [extracellular space] <=> D-Alanine [cytosol] + H+ [cytosol] | several | - | cycA | -
Dodecanoate transport via proton symport | Dodecanoate (n-C12:0) [periplasm] + H+ [periplasm] => Dodecanoate (n-C12:0) [cytosol] + H+ [cytosol] | several | - | WP_026743547.1 | -
Dextrin transport in via proton symport | H+ [extracellular space] + Dextrin [extracellular space] => H+ [cytosol] + Dextrin [cytosol] | several | - | - | -
Dipeptide transport via ABC system  cgly | ATP [cytosol] + H2O [cytosol] + Cys-Gly [extracellular space] => ADP [cytosol] + Cys-Gly [cytosol] + H+ [cytosol] + Phosphate [cytosol] | several | - | WP_026742026.1 and BLU64_RS06630 and BLU64_RS14750 and WP_026744248.1 | -
D-serine transport via proton symport | H+ [extracellular space] + D-Serine [extracellular space] <=> H+ [cytosol] + D-Serine [cytosol] | several | - | cycA | -
Ethanolamine transport inout via proton symport | Ethanolamine [extracellular space] + H+ [extracellular space] => Ethanolamine [cytosol] + H+ [cytosol] | several | - | eat | -
Ethanesulfonate transport via ABC system | ATP [cytosol] + H2O [cytosol] + Ethanesulfonate [extracellular space] => ADP [cytosol] + H+ [cytosol] + Phosphate [cytosol] + Ethanesulfonate [cytosol] | several | - | - | -
Iron (II) transport via ABC system | ATP [cytosol] + H2O [cytosol] + Fe2+ [extracellular space] => ADP [cytosol] + Fe2+ [cytosol] + H+ [cytosol] + Phosphate [cytosol] | several | - | WP_026742373.1 | -
Iron  III  dicitrate transport via ABC system | ATP [cytosol] + H2O [cytosol] + 2 Citrate [extracellular space] + Fe3+ [extracellular space] => ADP [cytosol] + 2 Citrate [cytosol] + Fe3+ [cytosol] + H+ [cytosol] + Phosphate [cytosol] | several | - | WP_026741555.1 and BLU64_RS05505 and BLU64_RS05510 | -
D-fructose transport via PEP:Pyr PTS | Phosphoenolpyruvate [cytosol] + D-Fructose [extracellular space] => D-Fructose 1-phosphate [cytosol] + Pyruvate [cytosol] | several | - | ptsN or (npr and WP_026742957.1 and ptsN) or (ptsI and ptsH and fruB and fruA) | -
Fumarate reversible transport via symport | Fumarate [extracellular space] + H+ [extracellular space] <=> Fumarate [cytosol] + H+ [cytosol] | several | - | BLU64_RS13475 | -
D galactose transport in via proton symport | D-Galactose [extracellular space] + H+ [extracellular space] => D-Galactose [cytosol] + H+ [cytosol] | several | - | BLU64_RS08095 or BLU64_RS00715 | -
D-glucosamine transport via PEP:Pyr PTS | Phosphoenolpyruvate [cytosol] + D-Glucosamine [extracellular space] => D-Glucosamine 6-phosphate [cytosol] + Pyruvate [cytosol] | several | - | ptsI and ptsH and BLU64_RS03355 and WP_026742406.1 and manX | -
D-gluconate transport via proton symport, reversible | D-Gluconate [extracellular space] + H+ [extracellular space] <=> D-Gluconate [cytosol] + H+ [cytosol] | several | - | gntT | -
D-glucose transport via PEP:Pyr PTS | Phosphoenolpyruvate [cytosol] + D-Glucose [extracellular space] => D-Glucose 6-phosphate [cytosol] + Pyruvate [cytosol] | several | - | (crr and ptsI and ptsH and BLU64_RS04590) or (crr and ptsI and ptsH and ptsG) or (ptsI and ptsH and BLU64_RS03355 and WP_026742406.1 and manX) | -
D-glucuronate transport via proton symport, reversible | D-Glucuronate [extracellular space] + H+ [extracellular space] <=> D-Glucuronate [cytosol] + H+ [cytosol] | several | - | - | -
L-glutamine transport via ABC system | ATP [cytosol] + H2O [cytosol] + L-Glutamine [extracellular space] => ADP [cytosol] + L-Glutamine [cytosol] + H+ [cytosol] + Phosphate [cytosol] | several | 3.6.3.21 | (glnP and glnQ and WP_026743367.1) or (BLU64_RS17755 and BLU64_RS11725 and BLU64_RS11730) or (BLU64_RS15370 and WP_026743790.1 and BLU64_RS09805 and BLU64_RS09810) | -
L-glutamate transport via ABC system | ATP [cytosol] + H2O [cytosol] + L-Glutamate [extracellular space] => ADP [cytosol] + L-Glutamate [cytosol] + H+ [cytosol] + Phosphate [cytosol] | several | 3.6.3.21 | (BLU64_RS09805 and BLU64_RS09810) or (gltK and BLU64_RS01365 and BLU64_RS01370 and BLU64_RS01380) | -
L glutamate transport via proton symport  reversible | L-Glutamate [extracellular space] + H+ [extracellular space] <=> L-Glutamate [cytosol] + H+ [cytosol] | several | - | gltP or BLU64_RS05615 | -
Na+/glutamate symport | L-Glutamate [extracellular space] + Sodium [extracellular space] => L-Glutamate [cytosol] + Sodium [cytosol] | several | - | BLU64_RS05615 or WP_099049245.1 | -
Glycerol 3 phosphate transport in via proton symport | Glycerol 3-phosphate [extracellular space] + H+ [extracellular space] => Glycerol 3-phosphate [cytosol] + H+ [cytosol] | several | - | uhpC | -
Glycine transport via ABC system | ATP [cytosol] + H2O [cytosol] + Glycine [periplasm] => ADP [cytosol] + Glycine [cytosol] + H+ [cytosol] + Phosphate [cytosol] | several | - | BLU64_RS11705 and WP_026743962.1 and BLU64_RS11720 and BLU64_RS11710 | -
Glycine betaine transport via proton symport, reversible | Glycine betaine [extracellular space] + H+ [extracellular space] <=> Glycine betaine [cytosol] + H+ [cytosol] | several | - | - | -
Sn-Glycerol 3-phosphate transport via ABC system | ATP [cytosol] + H2O [cytosol] + Glycerol 3-phosphate [extracellular space] => ADP [cytosol] + Glycerol 3-phosphate [cytosol] + H+ [cytosol] + Phosphate [cytosol] | several | 3.6.3.20 | (WP_026742162.1 and BLU64_RS11105 and WP_026742166.1) or (WP_026743619.1 and ugpE and ugpA and WP_036153369.1) | -
Hexadecanoate transport via proton symport | H+ [extracellular space] + Hexadecanoate (n-C16:0) [extracellular space] => H+ [cytosol] + Hexadecanoate (n-C16:0) [cytosol] | several | - | fadL | -
Hexadecanoate transport via proton symport | H+ [periplasm] + Hexadecanoate (n-C16:0) [periplasm] => H+ [cytosol] + Hexadecanoate (n-C16:0) [cytosol] | several | - | BLU64_RS00950 or fadL | -
Mercury transport | Hg2+ [extracellular space] <=> Hg2+ [cytosol] | several | - | BLU64_RS00485 | -
L-histidine transport via ABC system | ATP [cytosol] + H2O [cytosol] + L-Histidine [extracellular space] => ADP [cytosol] + H+ [cytosol] + L-Histidine [cytosol] + Phosphate [cytosol] | several | 3.6.3.21 | BLU64_RS00525 and argT and BLU64_RS06195 and WP_036153336.1 | -
L histidine reversible transport via proton symport | H+ [extracellular space] + L-Histidine [extracellular space] <=> H+ [cytosol] + L-Histidine [cytosol] | several | - | BLU64_RS07515 | -
Ydroxyphenylacetate transport in via proton symporter | H+ [extracellular space] + 4-Hydroxyphenylacetate [extracellular space] <=> H+ [cytosol] + 4-Hydroxyphenylacetate [cytosol] | several | - | BLU64_RS16710 | -
L-isoleucine transport via ABC system | ATP [cytosol] + H2O [cytosol] + L-Isoleucine [extracellular space] => ADP [cytosol] + H+ [cytosol] + L-Isoleucine [cytosol] + Phosphate [cytosol] | several | - | WP_026741679.1 and WP_026741680.1 and BLU64_RS07755 and BLU64_RS07750 and WP_036152366.1 | -
L isoleucine reversible transport via proton symport | H+ [extracellular space] + L-Isoleucine [extracellular space] <=> H+ [cytosol] + L-Isoleucine [cytosol] | several | - | brnQ | -
Inosine transport in via proton symport | H+ [extracellular space] + Inosine [extracellular space] => H+ [cytosol] + Inosine [cytosol] | several | - | WP_026744055.1 | -
Inositol transport in via proton symport | H+ [extracellular space] + Myo-Inositol [extracellular space] <=> H+ [cytosol] + Myo-Inositol [cytosol] | several | - | BLU64_RS05880 | -
Isethionate transport via ABC system | ATP [cytosol] + H2O [cytosol] + Isethionate [extracellular space] => ADP [cytosol] + H+ [cytosol] + Phosphate [cytosol] + Isethionate [cytosol] | several | - | - | -
Potassium ABC transporter | ATP [cytosol] + H2O [cytosol] + Potassium [extracellular space] => ADP [cytosol] + H+ [cytosol] + Potassium [cytosol] + Phosphate [cytosol] | several | 3.6.3.12 | kdpC and WP_026743811.1 and WP_026743812.1 | -
L-leucine transport via ABC system | ATP [cytosol] + H2O [cytosol] + L-Leucine [extracellular space] => ADP [cytosol] + H+ [cytosol] + L-Leucine [cytosol] + Phosphate [cytosol] | several | - | (WP_026741679.1 and WP_026741680.1 and BLU64_RS07755 and BLU64_RS07750 and WP_036152366.1) or (livF and WP_026743625.1 and WP_026743626.1 and livH and WP_026743628.1) | -
L leucine reversible transport via proton symport | H+ [extracellular space] + L-Leucine [extracellular space] <=> H+ [cytosol] + L-Leucine [cytosol] | several | - | brnQ | -
L-leucine transport in via sodium symport | L-Leucine [periplasm] + Sodium [periplasm] <=> L-Leucine [cytosol] + Sodium [cytosol] | several | - | brnQ | -
L LACt3 | L-Lactate [cytosol] + H+ [extracellular space] => H+ [cytosol] + L-Lactate [extracellular space] | several | - | WP_051625498.1 | -
L malate reversible transport via proton symport | H+ [extracellular space] + L-Malate [extracellular space] <=> H+ [cytosol] + L-Malate [cytosol] | several | - | BLU64_RS13475 | -
Namalate symporter | L-Malate [extracellular space] + Sodium [extracellular space] => L-Malate [cytosol] + Sodium [cytosol] | several | - | BLU64_RS13490 | -
Maltotriose transport via ABC system | ATP [cytosol] + H2O [cytosol] + Maltotriose [extracellular space] => ADP [cytosol] + H+ [cytosol] + Maltotriose [cytosol] + Phosphate [cytosol] | several | 3.6.3 | - | -
D-mannose transport via PEP:Pyr PTS | Phosphoenolpyruvate [cytosol] + D-Mannose [extracellular space] => D-Mannose 6-phosphate [cytosol] + Pyruvate [cytosol] | several | - | ptsI and ptsH and BLU64_RS03355 and WP_026742406.1 and manX | -
L-methionine transport via ABC system | ATP [cytosol] + H2O [cytosol] + L-Methionine [extracellular space] => ADP [cytosol] + H+ [cytosol] + L-Methionine [cytosol] + Phosphate [cytosol] | several | - | BLU64_RS06910 and BLU64_RS06905 and metN | -
Manganese transport via ABC system | ATP [cytosol] + H2O [cytosol] + Mn2+ [extracellular space] => ADP [cytosol] + H+ [cytosol] + Mn2+ [cytosol] + Phosphate [cytosol] | several | 3.6.3.35 | WP_026741736.1 and WP_026741737.1 and BLU64_RS07450 | -
Mannitol transport via PEP:Pyr PTS | Phosphoenolpyruvate [cytosol] + D-Mannitol [extracellular space] => D-Mannitol 1-phosphate [cytosol] + Pyruvate [cytosol] | several | - | ptsI and ptsH and WP_026744152.1 | -
Sodium proton antiporter (H:NA is 2) | Sodium [cytosol] + 2 H+ [extracellular space] => 2 H+ [cytosol] + Sodium [extracellular space] | several | - | WP_026741655.1 | -
Nickel transport via ABC system | ATP [cytosol] + H2O [cytosol] + Nickel [extracellular space] => ADP [cytosol] + H+ [cytosol] + Nickel [cytosol] + Phosphate [cytosol] | several | 3.6.3.24 | - | -
Octadecanoate transport via proton symport | H+ [extracellular space] + Octadecanoate (n-C18:0) [extracellular space] => H+ [cytosol] + Octadecanoate (n-C18:0) [cytosol] | several | - | fadL | -
Octadecanoate transport via proton symport | H+ [periplasm] + Octadecanoate (n-C18:0) [periplasm] => H+ [cytosol] + Octadecanoate (n-C18:0) [cytosol] | several | - | mlaA | -
Octadecenoate transport via proton symport | H+ [periplasm] + Octadecenoate (n-C18:1) [periplasm] => H+ [cytosol] + Octadecenoate (n-C18:1) [cytosol] | several | - | mlaA | -
L phenylalanine reversible transport via proton symport | H+ [extracellular space] + L-Phenylalanine [extracellular space] <=> H+ [cytosol] + L-Phenylalanine [cytosol] | several | - | BLU64_RS07515 | -
Phosphate transport via ABC system | ATP [cytosol] + H2O [cytosol] + Phosphate [extracellular space] => ADP [cytosol] + H+ [cytosol] + 2 Phosphate [cytosol] | several | 3.6.3.27 | pstS and pstC and pstA and pstB | -
Phosphate transport in/out via three Na+ symporter | 3 Sodium [extracellular space] + Phosphate [extracellular space] => 3 Sodium [cytosol] + Phosphate [cytosol] | several | - | BLU64_RS03840 | -
L-proline transport via ABC system | ATP [cytosol] + H2O [cytosol] + L-Proline [extracellular space] => ADP [cytosol] + H+ [cytosol] + Phosphate [cytosol] + L-Proline [cytosol] | several | - | proV and WP_026743277.1 and WP_026743278.1 | -
Putrescine transport via ABC system | ATP [cytosol] + H2O [cytosol] + Putrescine [extracellular space] => ADP [cytosol] + H+ [cytosol] + Phosphate [cytosol] + Putrescine [cytosol] | several | 3.6.3.31 | (ydcS and BLU64_RS05435 and BLU64_RS05425 and WP_036152270.1) or (potF and potG and WP_026743430.1 and potI) | -
Agmatine/putrescine antiporter (periplasm) | Putrescine [cytosol] + Agmatine [periplasm] <=> Agmatine [cytosol] + Putrescine [periplasm] | several | - | BLU64_RS14165 | -
Raffinose transport in via proton symport | H+ [extracellular space] + Raffinose [extracellular space] => H+ [cytosol] + Raffinose [cytosol] | several | - | - | -
D-ribose transport via ABC system | ATP [cytosol] + H2O [cytosol] + D-Ribose [extracellular space] => ADP [cytosol] + H+ [cytosol] + Phosphate [cytosol] + D-Ribose [cytosol] | several | 3.6.3.17 | rbsB and rbsC and rbsA and rbsD | -
L serine reversible transport via proton symport | H+ [extracellular space] + L-Serine [extracellular space] <=> H+ [cytosol] + L-Serine [cytosol] | several | - | BLU64_RS06700 | -
SKMt2 | H+ [extracellular space] + Shikimate [extracellular space] <=> H+ [cytosol] + Shikimate [cytosol] | several | - | WP_026742136.1 | -
Sulfate transport in via proton symport | H+ [extracellular space] + Sulfate [extracellular space] => H+ [cytosol] + Sulfate [cytosol] | several | - | WP_026742018.1 | -
Spermidine transport via ABC system | ATP [cytosol] + H2O [cytosol] + Spermidine [extracellular space] => ADP [cytosol] + H+ [cytosol] + Phosphate [cytosol] + Spermidine [cytosol] | several | 3.6.3.31 | ydcS and BLU64_RS05435 and BLU64_RS05425 and WP_036152270.1 | -
Sulfur diffusion | Sulfur [extracellular space] <=> Sulfur [cytosol] | several | - | none (spontaneous) | -
Sulfoacetate transport via ABC system | ATP [cytosol] + H2O [cytosol] + Sulfoacetate [extracellular space] => ADP [cytosol] + H+ [cytosol] + Phosphate [cytosol] + Sulfoacetate [cytosol] | several | - | - | -
Thiamine transport via ABC system | ATP [cytosol] + H2O [cytosol] + Thiamin [extracellular space] => ADP [cytosol] + H+ [cytosol] + Phosphate [cytosol] + Thiamin [cytosol] | several | - | thiQ and WP_026741687.1 and thiB | -
Thymidine transport in via proton symport | H+ [extracellular space] + Thymidine [extracellular space] => H+ [cytosol] + Thymidine [cytosol] | several | - | WP_026741995.1 or BLU64_RS06820 | -
L tryptophan reversible transport via proton symport | H+ [extracellular space] + L-Tryptophan [extracellular space] <=> H+ [cytosol] + L-Tryptophan [cytosol] | several | - | BLU64_RS07515 | -
Tetradecanoate transport via proton symport | H+ [extracellular space] + Tetradecanoate (n-C14:0) [extracellular space] => H+ [cytosol] + Tetradecanoate (n-C14:0) [cytosol] | several | - | fadL | -
Tetradecanoate transport via proton symport | H+ [periplasm] + Tetradecanoate (n-C14:0) [periplasm] => H+ [cytosol] + Tetradecanoate (n-C14:0) [cytosol] | several | - | WP_026743547.1 | -
L tyrosine reversible transport via proton symport | H+ [extracellular space] + L-Tyrosine [extracellular space] <=> H+ [cytosol] + L-Tyrosine [cytosol] | several | - | BLU64_RS07515 | -
Uracil transport in via proton symport | H+ [extracellular space] + Uracil [extracellular space] => H+ [cytosol] + Uracil [cytosol] | several | - | uraA | -
L-valine transport via ABC system | ATP [cytosol] + H2O [cytosol] + L-Valine [extracellular space] => ADP [cytosol] + H+ [cytosol] + Phosphate [cytosol] + L-Valine [cytosol] | several | - | WP_026741679.1 and WP_026741680.1 and BLU64_RS07755 and BLU64_RS07750 and WP_036152366.1 | -
L valine reversible transport via proton symport | H+ [extracellular space] + L-Valine [extracellular space] <=> H+ [cytosol] + L-Valine [cytosol] | several | - | brnQ | -
Xanthine transport in via proton symport | H+ [extracellular space] + Xanthine [extracellular space] => H+ [cytosol] + Xanthine [cytosol] | several | - | BLU64_RS13375 | -
Zinc transport via ABC system | ATP [cytosol] + H2O [cytosol] + Zinc [extracellular space] => ADP [cytosol] + H+ [cytosol] + Phosphate [cytosol] + Zinc [cytosol] | several | 3.6.3.5 | WP_026741736.1 and WP_026741737.1 and BLU64_RS07450 | -
Formate transport in via proton symport | Formate [extracellular space] + H+ [extracellular space] => Formate [cytosol] + H+ [cytosol] | several | - | focA | -
Formate transport via diffusion | Formate [cytosol] => Formate [extracellular space] | several | - | focA | -

Subsystem: Transport